sulfate activation for sulfonation

Organism: Oryza meridionalis
Source: OmeridionalisCyc enzyme list, placed on PMN pathways by enzyme name (computationally predicted pathway/genome database)

Identifier: PWY-5340
Synonyms: sulfation pathway
Pathway class: Sulfur Compound Metabolism; Metabolite Activation
Evidence in the reference record: experimental

Summary (from the reference record of this pathway):
General Background The sulfonation of biological compounds (sulfoconjugation) is a fundamental metabolic process, in which a sulfate group is added to an oxygen moiety to form a sulfate ester bond. The sulfonation of biomolecules occurs widely and results in a dramatic change in the physicochemical property of the sulfonated compounds. Sulfonated macromolecules such as a glycosaminoglycan, heparin or a glucosinolate are involved in many important processes, such as cell adhesion, hemostasis, the viscoelastic properties of connective tissue, and plant defense mechanisms. The sulfonation of tyrosine residues has been established as a post-translational modification for many secretory and membrane proteins (see MONOMER-12487) and sulfated versions of lipids such as sphingolipids and galactoglycerolipids are found in the brain, peripheral nerves, and reproductive tissues of mammals. In addition, sulfoconjugation is important in the biotransformation of many low molecular weight compounds such as neurotransmitters and hormones, including catecholamines, iodothyronines, and steroids, and in the production of plant secondary metabolites, such as glucosinolates. Another role for sulfonation is the detoxification and removal of drugs and xenobiotics compounds [PMID 9668121]. About This Pathway In the course of sulfonation, inorganic sulfate must be activated prior to being transferred to an acceptor molecule [PMID 13851709]. In many organisms, including plants and mammals, 3'-phosphoadenylyl-sulfate (PAPS) is used as the universal sulfonate donor for all sulfotransferase reactions [PMID 13575436, 6107250]. The activation of inorganic sulfate to form PAPS is achieved by the concerted action of two enzymes. The first step is catalyzed by CPLX0-7428 (also known as ATP-sulfurylase) and involves the reaction of inorganic sulfate with ATP to form adenosine 5'-phosphosulfate (APS) and inorganic pyrophosphate (PPi). This enzyme has an unfavorable equilibrium (Keq ~ 10^-7 M) in the direction of APS formation, and it has been postulated that the reaction is driven by the hydrolysis of PPi by a ubiquitous inorganic pyrophosphatase [PMID 2821345]. In Escherichia coli K12 it was found that the enzymes couples the formation of APS to hydrolysis of GTP [PMID 8117661]. The second step is catalyzed by CPLX0-7428 and involves the reaction of APS with ATP to form PAPS and ADP. It should be mentioned that in plants most of the APS is used for biosynthesis of L-cysteine and L-methionine via the further reduction of APS to sulfide (see sulfate reduction II (assimilatory)). In mammals, however, all of the APS is converted to PAPS and used for sulfonation. In bacteria, fungi, yeast and plants the two enzymes are found as separate polypeptide chains. In mammals the enzymes are physically linked on a single bifunctional protein [PMID 8180221]. For an extensive list of sulfonation reactions using 3'-phosphoadenylyl-sulfate, please look at that compound's page.

Reactions in order:
1. H+ + sulfate + ATP => adenosine 5'-phosphosulfate + diphosphate (EC 2.7.7.4; SULFATE-ADENYLYLTRANS-RXN)
   enzyme: sulfate adenylyltransferase, encoded by OMERI04G00540, OMERI11G07170
2. adenosine 5'-phosphosulfate + ATP => H+ + 3'-phosphoadenylyl-sulfate + ADP (EC 2.7.1.25; ADENYLYLSULFKIN-RXN)
   enzyme: adenylyl-sulfate kinase, encoded by OMERI03G07190, OMERI07G16180

Genes (4): OMERI04G00540, OMERI11G07170, OMERI03G07190, OMERI07G16180
